AMP biosynthesis via de novo pathway in Phytophthora infestans

Class: Purine metabolism. Proteins placed by automatic annotation (unreviewed entries).

Sub-pathway: AMP from IMP
Step 1 of 2: adenylosuccinate synthase (EC 6.3.4.4). Genes: GN244_ATG01601 (A0A833WPU6)
  IMP + L-aspartate + GTP = N(6)-(1,2-dicarboxyethyl)-AMP + GDP + phosphate + 2 H(+) [RHEA:15753]
Step 2 of 2: adenylosuccinate lyase (EC 4.3.2.2). Genes: GN244_ATG05807 (A0A833TJN1)
  N(6)-(1,2-dicarboxyethyl)-AMP = fumarate + AMP [RHEA:16853]
  (2S)-2-[5-amino-1-(5-phospho-beta-D-ribosyl)imidazole-4-carboxamido]succinate = 5-amino-1-(5-phospho-beta-D-ribosyl)imidazole-4-carboxamide + fumarate [RHEA:23920]
